Glycerol degradation via glycerol kinase pathway in Actinomadura chibensis

Class: Polyol metabolism. Proteins placed by automatic annotation (unreviewed entries).

Sub-pathway: sn-glycerol 3-phosphate from glycerol
Step 1 of 1: glycerol kinase (EC 2.7.1.30). Genes: glpK (FXF69_39635, A0A5D0N6V8), glpK (FXF69_39620, A0A5D0N7E2), glpK (FXF69_34075, A0A5D0NC12)
  glycerol + ATP = sn-glycerol 3-phosphate + ADP + H(+) [RHEA:21644]
